One subsystem of EMBL GEMs Nocardiopsis baichengensis YIM 90130, a genome-scale metabolic model of Nocardiopsis baichengensis YIM 90130: 108 reactions and 42 genes.
The model file names no subsystems; reactions are grouped by the subsystem or pathway that their identifiers have in BiGG, VMH, KEGG or MetaCyc, so a group may be only a fragment of its pathway.

1. 3-oxoacyl-[acyl-carrier-protein] reductase (n-C4:0), EC 1.1.1.100
   Acetoacetyl-ACP + H+ + NADPH <-> (3R)-3-Hydroxyacyl-[acyl-carrier protein] + NADP+  (cytosol)
   Genes: WP_017538252.1 or WP_017557296.1

2. 3-hydroxyacyl-[acyl-carrier-protein] dehydratase (n-C4:0), EC 4.2.1.58
   (3R)-3-Hydroxyacyl-[acyl-carrier protein] -> But-2-enoyl-[acyl-carrier protein] + H2O  (cytosol)

3. Enoyl-[acyl-carrier-protein] reductase (NADH) (n-C4:0), EC 2.3.1.-
   But-2-enoyl-[acyl-carrier protein] + H+ + NADH -> Butyryl-ACP (n-C4:0ACP) + NAD+  (cytosol)
   Genes: WP_017559811.1

4. 3-oxoacyl-[acyl-carrier-protein] synthase (n-C6:0), EC 2.3.1.86
   Butyryl-ACP (n-C4:0ACP) + H+ + Malonyl-[acyl-carrier protein] -> 3-Oxohexanoyl-[acyl-carrier protein] + Acyl carrier protein + CO2  (cytosol)
   Genes: WP_017540678.1

5. 3-oxoacyl-[acyl-carrier-protein] reductase (n-C6:0), EC 2.3.1.86
   3-Oxohexanoyl-[acyl-carrier protein] + H+ + NADPH <-> (R)-3-Hydroxyhexanoyl-[acyl-carrier protein] + NADP+  (cytosol)
   Genes: WP_017538252.1 or WP_017557296.1

6. 3-hydroxyacyl-[acyl-carrier-protein] dehydratase (n-C6:0), EC 4.2.1.59
   (R)-3-Hydroxyhexanoyl-[acyl-carrier protein] -> H2O + Trans-Hex-2-enoyl-[acyl-carrier protein]  (cytosol)

7. Enoyl-[acyl-carrier-protein] reductase (NADH) (n-C6:0), EC 2.3.1.-
   H+ + NADH + Trans-Hex-2-enoyl-[acyl-carrier protein] -> Hexanoyl-ACP (n-C6:0ACP) + NAD+  (cytosol)
   Genes: WP_017559811.1

8. 3-oxoacyl-[acyl-carrier-protein] synthase (n-C8:0), EC 2.3.1.86
   H+ + Hexanoyl-ACP (n-C6:0ACP) + Malonyl-[acyl-carrier protein] -> 3-Oxooctanoyl-[acyl-carrier protein] + Acyl carrier protein + CO2  (cytosol)
   Genes: WP_017540678.1

9. 3-oxoacyl-[acyl-carrier-protein] reductase (n-C8:0), EC 2.3.1.86
   3-Oxooctanoyl-[acyl-carrier protein] + H+ + NADPH <-> (R)-3-Hydroxyoctanoyl-[acyl-carrier protein] + NADP+  (cytosol)
   Genes: WP_017538252.1 or WP_017557296.1

10. Acyl-[acyl-carrier-protein] synthetase (n-C14:0), EC 6.2.1.20
   Acyl carrier protein + ATP + Tetradecanoate (n-C14:0) -> AMP + Myristoyl-ACP (n-C14:0ACP) + Diphosphate  (cytosol)
   Genes: WP_017555803.1 or WP_017555965.1

11. 3-oxoacyl-[acyl-carrier-protein] synthase (n-C16:0), EC 2.3.1.86
   H+ + Malonyl-[acyl-carrier protein] + Myristoyl-ACP (n-C14:0ACP) -> 3-Oxohexadecanoyl-[acyl-carrier protein] + Acyl carrier protein + CO2  (cytosol)
   Genes: WP_017540678.1

12. 3-oxoacyl-[acyl-carrier-protein] reductase (n-C16:0), EC 2.3.1.86
   3-Oxohexadecanoyl-[acyl-carrier protein] + H+ + NADPH <-> R-3-hydroxypalmitoyl-[acyl-carrier protein] + NADP+  (cytosol)
   Genes: WP_017538252.1 or WP_017557296.1

13. 3-hydroxyacyl-[acyl-carrier-protein] dehydratase (n-C16:0), EC 4.2.1.59
   R-3-hydroxypalmitoyl-[acyl-carrier protein] -> H2O + Trans-Hexadec-2-enoyl-[acyl-carrier protein]  (cytosol)

14. Enoyl-[acyl-carrier-protein] reductase (NADH) (n-C16:0), EC 1.3.1.9
   H+ + NADH + Trans-Hexadec-2-enoyl-[acyl-carrier protein] -> NAD+ + Palmitoyl-ACP (n-C16:0ACP)  (cytosol)
   Genes: WP_017559811.1

15. 3-oxoacyl-[acyl-carrier-protein] synthase (n-C18:0), EC 2.3.1.41
   H+ + Malonyl-[acyl-carrier protein] + Palmitoyl-ACP (n-C16:0ACP) -> 3-Oxooctadecanoyl-[acyl-carrier protein] + Acyl carrier protein + CO2  (cytosol)
   Genes: WP_017540678.1

16. 3-oxoacyl-[acyl-carrier-protein] reductase (n-C18:0), EC 1.1.1.100
   3-Oxooctadecanoyl-[acyl-carrier protein] + H+ + NADPH <-> (R)-3-Hydroxyoctadecanoyl-[acyl-carrier protein] + NADP+  (cytosol)
   Genes: WP_017538252.1 or WP_017557296.1

17. 3-hydroxyacyl-[acyl-carrier-protein] dehydratase (n-C18:0), EC 4.2.1.61
   (R)-3-Hydroxyoctadecanoyl-[acyl-carrier protein] -> H2O + Trans-octadec-2-enoyl-[acyl-carrier protein]  (cytosol)

18. Enoyl-[acyl-carrier-protein] reductase (NADH) (n-C18:0), EC 1.3.1.9
   H+ + NADH + Trans-octadec-2-enoyl-[acyl-carrier protein] -> NAD+ + Octadecanoyl-ACP (n-C18:0ACP)  (cytosol)
   Genes: WP_017559811.1

19. Acyl-[acyl-carrier-protein] synthetase  (n-C14:1), EC 6.2.1.20
   Acyl carrier protein + ATP + Tetradecenoate (n-C14:1) -> AMP + Diphosphate + Cis-tetradec-7-enoyl-[acyl-carrier protein] (n-C14:1)  (cytosol)
   Genes: WP_017555803.1 or WP_017555965.1

20. 3-oxoacyl-[acyl-carrier-protein] synthase (n-C16:1), EC 2.3.1.41
   H+ + Malonyl-[acyl-carrier protein] + Cis-tetradec-7-enoyl-[acyl-carrier protein] (n-C14:1) -> 3-oxo-cis-palm-9-eoyl-[acyl-carrier protein] + Acyl carrier protein + CO2  (cytosol)
   Genes: WP_017540678.1

21. 3-oxoacyl-[acyl-carrier-protein] reductase (n-C16:1), EC 1.1.1.100
   3-oxo-cis-palm-9-eoyl-[acyl-carrier protein] + H+ + NADPH -> (R)-3-hydroxy-cis-palm-9-eoyl-[acyl-carrier protein] + NADP+  (cytosol)
   Genes: WP_017538252.1 or WP_017557296.1

22. 3-hydroxyacyl-[acyl-carrier-protein] dehydratase (n-C16:1), EC 4.2.1.61
   (R)-3-hydroxy-cis-palm-9-eoyl-[acyl-carrier protein] -> H2O + Trans-3-cis-9-palmitoleoyl-[acyl-carrier protein]  (cytosol)

23. Enoyl-[acyl-carrier-protein] reductase (NADH) (n-C16:1), EC 1.3.1.9
   H+ + NADH + Trans-3-cis-9-palmitoleoyl-[acyl-carrier protein] -> Cis-hexadec-9-enoyl-[acyl-carrier protein] (n-C16:1) + NAD+  (cytosol)
   Genes: WP_017559811.1

24. 3-oxoacyl-[acyl-carrier-protein] synthase (n-C18:1), EC 2.3.1.179
   H+ + Cis-hexadec-9-enoyl-[acyl-carrier protein] (n-C16:1) + Malonyl-[acyl-carrier protein] -> 3-oxo-cis-vacc-11-enoyl-[acyl-carrier protein] + Acyl carrier protein + CO2  (cytosol)
   Genes: WP_017540678.1

25. 3-oxoacyl-[acyl-carrier-protein] reductase (n-C18:1), EC 1.1.1.100
   3-oxo-cis-vacc-11-enoyl-[acyl-carrier protein] + H+ + NADPH -> (R)-3-hydroxy-cis-vacc-11-enoyl-[acyl-carrier protein] + NADP+  (cytosol)
   Genes: WP_017538252.1 or WP_017557296.1

26. 3-hydroxyacyl-[acyl-carrier-protein] dehydratase (n-C18:1), EC 4.2.1.61
   (R)-3-hydroxy-cis-vacc-11-enoyl-[acyl-carrier protein] -> H2O + Trans-3-cis-11-vacceoyl-[acyl-carrier protein]  (cytosol)

27. Enoyl-[acyl-carrier-protein] reductase (NADH) (n-C18:1), EC 1.3.1.9
   H+ + NADH + Trans-3-cis-11-vacceoyl-[acyl-carrier protein] -> NAD+ + Cis-octadec-11-enoyl-[acyl-carrier protein] (n-C18:1)  (cytosol)
   Genes: WP_017559811.1

28. Acyl-[acyl-carrier-protein] synthetase  (n-C16:0), EC 6.2.1.20
   Acyl carrier protein + ATP + Hexadecanoate (n-C16:0) -> AMP + Palmitoyl-ACP (n-C16:0ACP) + Diphosphate  (cytosol)
   Genes: WP_017555803.1 or WP_017555965.1

29. Acyl-[acyl-carrier-protein] synthetase  (n-C16:1)
   Acyl carrier protein + ATP + Hexadecenoate (n-C16:1) -> AMP + Cis-hexadec-9-enoyl-[acyl-carrier protein] (n-C16:1) + Diphosphate  (cytosol)
   Genes: WP_017555803.1 or WP_017555965.1

30. Acyl-[acyl-carrier-protein] synthetase  (n-C18:1)
   Acyl carrier protein + ATP + Octadecenoate (n-C18:1) -> AMP + Cis-octadec-11-enoyl-[acyl-carrier protein] (n-C18:1) + Diphosphate  (cytosol)
   Genes: WP_017555803.1 or WP_017555965.1

31. Acyl-[acyl-carrier-protein] synthetase  (n-C18:0), EC 6.2.1.20
   Acyl carrier protein + ATP + Octadecanoate (n-C18:0) -> AMP + Octadecanoyl-ACP (n-C18:0ACP) + Diphosphate  (cytosol)
   Genes: WP_017555803.1 or WP_017555965.1

32. Acyl-[acyl-carrier-protein] synthetase  (n-C12:0), EC 6.2.1.
   Acyl carrier protein + ATP + Dodecanoate (n-C12:0) -> AMP + Dodecanoyl-ACP (n-C12:0ACP) + Diphosphate  (cytosol)
   Genes: WP_017555803.1 or WP_017555965.1

33. 3-oxoacyl-[acyl-carrier-protein] synthase (n-C14:0), EC 2.3.1.86
   Dodecanoyl-ACP (n-C12:0ACP) + H+ + Malonyl-[acyl-carrier protein] -> 3-Oxotetradecanoyl-[acyl-carrier protein] + Acyl carrier protein + CO2  (cytosol)
   Genes: WP_017540678.1

34. 3-oxoacyl-[acyl-carrier-protein] reductase (n-C14:0), EC 2.3.1.86
   3-Oxotetradecanoyl-[acyl-carrier protein] + H+ + NADPH <-> (R)-3-Hydroxytetradecanoyl-[acyl-carrier protein] + NADP+  (cytosol)
   Genes: WP_017538252.1 or WP_017557296.1

35. Acyl-[acyl-carrier-protein] synthetase  (n-C10:0), EC 6.2.1.20
   Acyl carrier protein + ATP + Decanoate (n-C10:0) -> AMP + Decanoyl-ACP (n-C10:0ACP) + Diphosphate  (cytosol)
   Genes: WP_017555803.1 or WP_017555965.1

36. 3-oxoacyl-[acyl-carrier-protein] synthase (n-C12:0), EC 2.3.1.86
   Decanoyl-ACP (n-C10:0ACP) + H+ + Malonyl-[acyl-carrier protein] -> 3-Oxododecanoyl-[acyl-carrier protein] + Acyl carrier protein + CO2  (cytosol)
   Genes: WP_017540678.1

37. 3-oxoacyl-[acyl-carrier-protein] reductase (n-C12:0), EC 2.3.1.86
   3-Oxododecanoyl-[acyl-carrier protein] + H+ + NADPH <-> (R)-3-Hydroxydodecanoyl-[acyl-carrier protein] + NADP+  (cytosol)
   Genes: WP_017538252.1 or WP_017557296.1

38. Acyl-[acyl-carrier-protein] synthetase  (n-C8:0), EC 6.2.1.
   Acyl carrier protein + ATP + Octanoate (n-C8:0) -> AMP + Octanoyl-ACP (n-C8:0ACP) + Diphosphate  (cytosol)
   Genes: WP_017555803.1 or WP_017555965.1

39. 3-oxoacyl-[acyl-carrier-protein] synthase (n-C10:0), EC 2.3.1.86
   H+ + Malonyl-[acyl-carrier protein] + Octanoyl-ACP (n-C8:0ACP) -> 3-Oxodecanoyl-[acyl-carrier protein] + Acyl carrier protein + CO2  (cytosol)
   Genes: WP_017540678.1

40. 3-oxoacyl-[acyl-carrier-protein] reductase (n-C10:0), EC 2.3.1.86
   3-Oxodecanoyl-[acyl-carrier protein] + H+ + NADPH <-> (R)-3-Hydroxydecanoyl-[acyl-carrier protein] + NADP+  (cytosol)
   Genes: WP_017538252.1 or WP_017557296.1

41. 3-hydroxyacyl-[acyl-carrier-protein] dehydratase (n-C10:0), EC 4.2.1.59
   (R)-3-Hydroxydecanoyl-[acyl-carrier protein] -> H2O + Trans-Dec-2-enoyl-[acyl-carrier protein]  (cytosol)

42. Enoyl-[acyl-carrier-protein] reductase (NADH) (n-C10:0), EC 2.3.1.-
   H+ + NADH + Trans-Dec-2-enoyl-[acyl-carrier protein] -> Decanoyl-ACP (n-C10:0ACP) + NAD+  (cytosol)
   Genes: WP_017559811.1

43. Trans-2-decenoyl-ACP isomerase
   Trans-Dec-2-enoyl-[acyl-carrier protein] <-> Cis-dec-3-enoyl-[acyl-carrier protein] (n-C10:1)  (cytosol)

44. 3-oxoacyl-[acyl-carrier-protein] synthase (n-C12:1), EC 2.3.1.41
   Cis-dec-3-enoyl-[acyl-carrier protein] (n-C10:1) + H+ + Malonyl-[acyl-carrier protein] -> 3-oxo-cis-dodec-5-enoyl-[acyl-carrier protein] + Acyl carrier protein + CO2  (cytosol)
   Genes: WP_017540678.1

45. 3-oxoacyl-[acyl-carrier-protein] reductase (n-C12:1), EC 1.1.1.100
   3-oxo-cis-dodec-5-enoyl-[acyl-carrier protein] + H+ + NADPH -> (R)-3-hydroxy-cis-dodec-5-enoyl-[acyl-carrier protein] + NADP+  (cytosol)
   Genes: WP_017538252.1 or WP_017557296.1

46. 3-hydroxyacyl-[acyl-carrier-protein] dehydratase (n-C12:1), EC 4.2.1.61
   (R)-3-hydroxy-cis-dodec-5-enoyl-[acyl-carrier protein] -> H2O + Trans-3-cis-5-dodecenoyl-[acyl-carrier protein]  (cytosol)

47. Enoyl-[acyl-carrier-protein] reductase (NADH) (n-C12:1), EC 1.3.1.9
   H+ + NADH + Trans-3-cis-5-dodecenoyl-[acyl-carrier protein] -> Cis-dodec-5-enoyl-[acyl-carrier protein] (n-C12:1) + NAD+  (cytosol)
   Genes: WP_017559811.1

48. 3-oxoacyl-[acyl-carrier-protein] synthase (n-C14:1), EC 2.3.1.41
   Cis-dodec-5-enoyl-[acyl-carrier protein] (n-C12:1) + H+ + Malonyl-[acyl-carrier protein] -> 3-oxo-cis-myristol-7-eoyl-[acyl-carrier protein] + Acyl carrier protein + CO2  (cytosol)
   Genes: WP_017540678.1

49. 3-oxoacyl-[acyl-carrier-protein] reductase (n-C14:1), EC 1.1.1.100
   3-oxo-cis-myristol-7-eoyl-[acyl-carrier protein] + H+ + NADPH -> (R)-3-hydroxy-cis-myristol-7-eoyl-[acyl-carrier protein] + NADP+  (cytosol)
   Genes: WP_017538252.1 or WP_017557296.1

50. 3-hydroxyacyl-[acyl-carrier-protein] dehydratase (n-C14:1), EC 4.2.1.61
   (R)-3-hydroxy-cis-myristol-7-eoyl-[acyl-carrier protein] -> H2O + Trans-3-cis-7-myristoleoyl-[acyl-carrier protein]  (cytosol)

51. Enoyl-[acyl-carrier-protein] reductase (NADH) (n-C14:1), EC 1.3.1.9
   H+ + NADH + Trans-3-cis-7-myristoleoyl-[acyl-carrier protein] -> NAD+ + Cis-tetradec-7-enoyl-[acyl-carrier protein] (n-C14:1)  (cytosol)
   Genes: WP_017559811.1

52. D-alanine-D-alanine ligase (reversible), EC 6.3.2.4
   2 D-Alanine + ATP <-> ADP + D-Alanyl-D-alanine + H+ + Phosphate  (cytosol)
   Genes: WP_017555676.1 or WP_017557190.1

53. UDP-N-acetylmuramoyl-L-alanyl-D-glutamyl-meso-2,6-diaminopimeloyl-D-alanyl-D-alanine synthetase, EC 6.3.2.10
   D-Alanyl-D-alanine + ATP + UDP-N-acetylmuramoyl-L-alanyl-D-gamma-glutamyl-meso-2,6-diaminopimelate -> ADP + H+ + Phosphate + UDP-N-acetylmuramoyl-L-alanyl-D-glutamyl-meso-2,6-diaminopimeloyl-D-alanyl-D-alanine  (cytosol)
   Genes: WP_017557839.1

54. Phospho-N-acetylmuramoyl-pentapeptide-transferase (meso-2,6-diaminopimelate), EC 2.7.8.13
   Undecaprenyl phosphate + UDP-N-acetylmuramoyl-L-alanyl-D-glutamyl-meso-2,6-diaminopimeloyl-D-alanyl-D-alanine -> Undecaprenyl-diphospho-N-acetylmuramoyl-L-alanyl-D-glutamyl-meso-2,6-diaminopimeloyl-D-alanyl-D-alanine + UMP  (cytosol)
   Genes: WP_017540436.1

55. UDP-N-acetylglucosamine-N-acetylmuramyl-(pentapeptide)pyrophosphoryl-undecaprenol N-acetylglucosamine transferase, EC 2.4.1.227
   UDP-N-acetyl-D-glucosamine + Undecaprenyl-diphospho-N-acetylmuramoyl-L-alanyl-D-glutamyl-meso-2,6-diaminopimeloyl-D-alanyl-D-alanine -> H+ + Undecaprenyl-diphospho-N-acetylmuramoyl-(N-acetylglucosamine)-L-ala-D-glu-meso-2,6-diaminopimeloyl-D-ala-D-ala + UDP  (cytosol)
   Genes: WP_017540439.1

56. Ethanolamine ammonia-lyase, EC 4.3.1.7
   Ethanolamine -> Acetaldehyde + Ammonium  (cytosol)

57. Fatty-acid-CoA ligase (decanoate transport via vectoral Co-A coupling)
   ATP [cytosol] + CoA [cytosol] + Decanoate (n-C10:0) [periplasm] + H+ [periplasm] -> AMP [cytosol] + Decanoyl-CoA (n-C10:0CoA) [cytosol] + H+ [cytosol] + Diphosphate [cytosol]
   Genes: WP_017555544.1 or WP_017555902.1 or WP_017555965.1 or WP_017557695.1 or WP_017557787.1 or WP_017558675.1

58. Fatty-acid-CoA thioesterase (decanoate), EC 3.1.2.2
   Decanoyl-CoA (n-C10:0CoA) + H2O -> CoA + Decanoate (n-C10:0) + H+  (cytosol)
   Genes: WP_017556722.1

59. Fatty-acid-CoA ligase (dodecanoate transport via vectoral Co-A coupling)
   ATP [cytosol] + CoA [cytosol] + Dodecanoate (n-C12:0) [periplasm] + H+ [periplasm] -> AMP [cytosol] + Dodecanoyl-CoA (n-C12:0CoA) [cytosol] + H+ [cytosol] + Diphosphate [cytosol]
   Genes: WP_017555544.1 or WP_017555902.1 or WP_017555965.1 or WP_017557695.1 or WP_017557787.1 or WP_017558675.1

60. Fatty-acid-CoA thioesterase (dodecanoate), EC 3.1.2.2
   Dodecanoyl-CoA (n-C12:0CoA) + H2O -> CoA + Dodecanoate (n-C12:0) + H+  (cytosol)
   Genes: WP_017556722.1

61. Fatty-acid-CoA ligase (tetradecanoate transport via vectoral Co-A coupling)
   ATP [cytosol] + CoA [cytosol] + H+ [periplasm] + Tetradecanoate (n-C14:0) [periplasm] -> AMP [cytosol] + H+ [cytosol] + Diphosphate [cytosol] + Tetradecanoyl-CoA (n-C14:0CoA) [cytosol]
   Genes: WP_017555544.1 or WP_017555902.1 or WP_017555965.1 or WP_017557695.1 or WP_017557787.1 or WP_017558675.1

62. Fatty-acid-CoA thioesterase (tetradecanoate), EC 3.1.2.2
   H2O + Tetradecanoyl-CoA (n-C14:0CoA) -> CoA + H+ + Tetradecanoate (n-C14:0)  (cytosol)
   Genes: WP_017556722.1

63. Fatty-acid-CoA ligase (tetradecenoate transport via vectoral Co-A coupling)
   ATP [cytosol] + CoA [cytosol] + H+ [periplasm] + Tetradecenoate (n-C14:1) [periplasm] -> AMP [cytosol] + H+ [cytosol] + Diphosphate [cytosol] + Tetradecenoyl-CoA (n-C14:1CoA) [cytosol]
   Genes: WP_017555544.1 or WP_017555965.1 or WP_017557695.1 or WP_017557787.1 or WP_017558675.1

64. Fatty-acid-CoA thioesterase (tetradecenoate)
   H2O + Tetradecenoyl-CoA (n-C14:1CoA) -> CoA + H+ + Tetradecenoate (n-C14:1)  (cytosol)
   Genes: WP_017556722.1

65. Fatty-acid-CoA ligase (hexadecanoate transport via vectoral Co-A coupling)
   ATP [cytosol] + CoA [cytosol] + H+ [periplasm] + Hexadecanoate (n-C16:0) [periplasm] -> AMP [cytosol] + H+ [cytosol] + Palmitoyl-CoA (n-C16:0CoA) [cytosol] + Diphosphate [cytosol]
   Genes: WP_017555544.1 or WP_017555902.1 or WP_017555965.1 or WP_017557695.1 or WP_017557787.1 or WP_017558675.1

66. Fatty-acid-CoA thioesterase (hexadecanoate), EC 3.1.2.22
   H2O + Palmitoyl-CoA (n-C16:0CoA) -> CoA + H+ + Hexadecanoate (n-C16:0)  (cytosol)
   Genes: WP_017556722.1

67. Fatty-acid-CoA ligase (hexadecenoate transport via vectoral Co-A coupling)
   ATP [cytosol] + CoA [cytosol] + H+ [periplasm] + Hexadecenoate (n-C16:1) [periplasm] -> AMP [cytosol] + H+ [cytosol] + Hexadecenoyl-CoA (n-C16:1CoA) [cytosol] + Diphosphate [cytosol]
   Genes: WP_017555544.1 or WP_017555965.1 or WP_017557695.1 or WP_017557787.1 or WP_017558675.1

68. Fatty-acid-CoA thioesterase (hexadecenoate)
   H2O + Hexadecenoyl-CoA (n-C16:1CoA) -> CoA + H+ + Hexadecenoate (n-C16:1)  (cytosol)
   Genes: WP_017556722.1

69. Fatty-acid-CoA ligase (octadecanoate transport via vectoral Co-A coupling)
   ATP [cytosol] + CoA [cytosol] + H+ [periplasm] + Octadecanoate (n-C18:0) [periplasm] -> AMP [cytosol] + H+ [cytosol] + Diphosphate [cytosol] + Stearoyl-CoA (n-C18:0CoA) [cytosol]
   Genes: WP_017555544.1 or WP_017555965.1 or WP_017557695.1 or WP_017557787.1 or WP_017558675.1

70. Fatty-acid-CoA thioesterase (octadecanoate), EC 3.1.2.2
   H2O + Stearoyl-CoA (n-C18:0CoA) -> CoA + H+ + Octadecanoate (n-C18:0)  (cytosol)
   Genes: WP_017556722.1

71. Fatty-acid-CoA ligase (octadecenoate transport via vectoral Co-A coupling)
   ATP [cytosol] + CoA [cytosol] + H+ [periplasm] + Octadecenoate (n-C18:1) [periplasm] -> AMP [cytosol] + H+ [cytosol] + Octadecenoyl-CoA (n-C18:1CoA) [cytosol] + Diphosphate [cytosol]
   Genes: WP_017555544.1 or WP_017555965.1 or WP_017557695.1 or WP_017557787.1 or WP_017558675.1

72. Fatty-acid-CoA thioesterase (octadecenoate)
   H2O + Octadecenoyl-CoA (n-C18:1CoA) -> CoA + H+ + Octadecenoate (n-C18:1)  (cytosol)
   Genes: WP_017556722.1

73. Fatty-acid-CoA ligase (hexanoate transport via vectoral Co-A coupling)
   ATP [cytosol] + CoA [cytosol] + H+ [periplasm] + Hexanoate (n-C6:0) [periplasm] -> AMP [cytosol] + H+ [cytosol] + Hexanoyl-CoA (n-C6:0CoA) [cytosol] + Diphosphate [cytosol]
   Genes: WP_017555544.1 or WP_017555902.1 or WP_017555965.1 or WP_017557695.1 or WP_017557787.1 or WP_017558675.1

74. Fatty-acid-CoA thioesterase (hexanoate)
   H2O + Hexanoyl-CoA (n-C6:0CoA) -> CoA + H+ + Hexanoate (n-C6:0)  (cytosol)
   Genes: WP_017556722.1

75. Fatty-acid-CoA ligase (octanoate transport via vectoral Co-A coupling)
   ATP [cytosol] + CoA [cytosol] + H+ [periplasm] + Octanoate (n-C8:0) [periplasm] -> AMP [cytosol] + H+ [cytosol] + Octanoyl-CoA (n-C8:0CoA) [cytosol] + Diphosphate [cytosol]
   Genes: WP_017555544.1 or WP_017555902.1 or WP_017555965.1 or WP_017557695.1 or WP_017557787.1 or WP_017558675.1

76. Fatty-acid-CoA thioesterase (octanoate)
   H2O + Octanoyl-CoA (n-C8:0CoA) -> CoA + H+ + Octanoate (n-C8:0)  (cytosol)
   Genes: WP_017556722.1

77. Glucosamine-1-phosphate N-acetyltransferase, EC 2.3.1.157
   Acetyl-CoA + D-Glucosamine 1-phosphate -> N-Acetyl-D-glucosamine 1-phosphate + CoA + H+  (cytosol)
   Genes: WP_017538564.1 or WP_017558316.1

78. UDP-N-acetylglucosamine diphosphorylase, EC 2.7.7.23
   N-Acetyl-D-glucosamine 1-phosphate + H+ + UTP -> Diphosphate + UDP-N-acetyl-D-glucosamine  (cytosol)
   Genes: WP_017538564.1 or WP_017558316.1

79. UDP-N-acetylglucosamine 1-carboxyvinyltransferase, EC 2.5.1.7
   Phosphoenolpyruvate + UDP-N-acetyl-D-glucosamine -> Phosphate + UDP-N-acetyl-3-O-(1-carboxyvinyl)-D-glucosamine  (cytosol)
   Genes: WP_040685575.1

80. UDP-N-acetylenolpyruvoylglucosamine reductase, EC 1.3.1.98
   H+ + NADPH + UDP-N-acetyl-3-O-(1-carboxyvinyl)-D-glucosamine -> NADP+ + UDP-N-acetylmuramate  (cytosol)
   Genes: WP_017558070.1

81. UDP-N-acetylmuramoyl-L-alanine synthetase, EC 6.3.2.8
   L-Alanine + ATP + UDP-N-acetylmuramate -> ADP + H+ + Phosphate + UDP-N-acetylmuramoyl-L-alanine  (cytosol)
   Genes: WP_017557842.1

82. UDP-N-acetylmuramoyl-L-alanyl-D-glutamate synthetase, EC 6.3.2.9
   ATP + D-Glutamate + UDP-N-acetylmuramoyl-L-alanine -> ADP + H+ + Phosphate + UDP-N-acetylmuramoyl-L-alanyl-D-glutamate  (cytosol)
   Genes: WP_017557840.1

83. UDP-N-acetylmuramoyl-L-alanyl-D-glutamyl-meso-2,6-diaminopimelate synthetase, EC 6.3.2.13
   Meso-2,6-Diaminoheptanedioate + ATP + UDP-N-acetylmuramoyl-L-alanyl-D-glutamate -> ADP + H+ + Phosphate + UDP-N-acetylmuramoyl-L-alanyl-D-gamma-glutamyl-meso-2,6-diaminopimelate  (cytosol)
   Genes: WP_017557838.1 or WP_026124382.1

84. Alpha-D-glucose cytidylyltransferase, EC 2.7.7.33
   CTP + D-Glucose 1-phosphate + H+ <-> Diphosphate + CDP-glucose  (cytosol)

85. CDP glucose 4 6 dehydratase, EC 4.2.1.45
   CDP-glucose -> H2O + CDP-4-dehydro-6-deoxy-D-glucose  (cytosol)

86. CDP 4 dehydro 6 deoxyglucose reductase
   H+ + NADH + CDP-4-dehydro-6-deoxy-D-glucose -> H2O + NAD+ + CDP-4-dehydro-3-6-dideoxy-D-glucose  (cytosol)

87. CDP abequose synthase
   H+ + NADH + CDP-4-dehydro-3-6-dideoxy-D-glucose -> NAD+ + CDP-abequose  (cytosol)

88. Abequosyl transferase
   CDP-abequose + Undecaprenyl diphosphate galactose-rhamnose-mannose -> CDP + H+ + Undecaprenyl diphosphate galactose-rhamnose-mannose-abequose  (cytosol)

89. O-antigen Acetyl-Transferase
   Acetyl-CoA + Undecaprenyl diphosphate galactose-rhamnose-mannose-abequose -> CoA + Undecaprenyl diphosphate galactose-rhamnose-mannose-abequose-acetyl  (cytosol)

90. Glucose-1-phosphate thymidylyltransferase, EC 2.7.7.24
   DTTP + D-Glucose 1-phosphate + H+ -> DTDPglucose + Diphosphate  (cytosol)
   Genes: WP_017559211.1 or WP_083934316.1

91. DTDPglucose 4,6-dehydratase, EC 4.2.1.46
   DTDPglucose -> DTDP-4-dehydro-6-deoxy-D-glucose + H2O  (cytosol)
   Genes: WP_017556325.1 or WP_017558990.1 or WP_017559212.1

92. DTDP-4-dehydrorhamnose 3,5-epimerase, EC 5.1.3.13
   DTDP-4-dehydro-6-deoxy-D-glucose -> DTDP-4-dehydro-6-deoxy-L-mannose  (cytosol)

93. DTDP-4-dehydrorhamnose reductase, EC 1.1.1.133
   DTDP-4-dehydro-6-deoxy-L-mannose + H+ + NADPH -> DTDP-L-rhamnose + NADP+  (cytosol)

94. Rhamnosyl transferase
   DTDP-L-rhamnose + Undecaprenyl diphosphate galactose -> DTDP + H+ + Undecaprenyl diphosphate galactose-rhamnose  (cytosol)

95. Mannosyl transferase
   GDP-D-mannose + Undecaprenyl diphosphate galactose-rhamnose -> GDP + H+ + Undecaprenyl diphosphate galactose-rhamnose-mannose  (cytosol)

96. UTP-glucose-1-phosphate uridylyltransferase (irreversible), EC 2.7.7.9
   D-Glucose 1-phosphate + H+ + UTP -> Diphosphate + UDPglucose  (cytosol)
   Genes: WP_017540732.1

97. UDPglucose 6-dehydrogenase, EC 1.1.1.22
   H2O + 2 NAD+ + UDPglucose -> 3 H+ + 2 NADH + UDP-D-glucuronate  (cytosol)
   Genes: WP_017559205.1 or WP_017559219.1

98. Glutamine-fructose-6-phosphate transaminase, EC 2.6.1.16
   D-Fructose 6-phosphate + L-Glutamine -> D-Glucosamine 6-phosphate + L-Glutamate  (cytosol)
   Genes: WP_017538500.1 or WP_083932564.1

99. Phosphoglucosamine mutase, EC 5.4.2.10
   D-Glucosamine 1-phosphate <-> D-Glucosamine 6-phosphate  (cytosol)

100. Glutamate racemase, EC 5.1.1.3
   D-Glutamate <-> L-Glutamate  (cytosol)
   Genes: WP_017558513.1

101. Myo-inositol 1-phosphatase, EC 3.1.3.25
   H2O + 1D-myo-Inositol 1-phosphate -> Myo-Inositol + Phosphate  (cytosol)
   Genes: WP_017539893.1 or WP_017556046.1 or WP_026124328.1

102. Murein polymerizing transglycosylase
   2 Undecaprenyl-diphospho-N-acetylmuramoyl-(N-acetylglucosamine)-L-ala-D-glu-meso-2,6-diaminopimeloyl-D-ala-D-ala -> 2 H+ + Two linked disacharide pentapeptide murein units (uncrosslinked, middle of chain) + 2 Undecaprenyl diphosphate  (extracellular space)
   Genes: WP_017558811.1

103. Murein crosslinking transpeptidase 1A:(A2pm->D-ala) (periplasm)
   Two linked disacharide pentapeptide murein units (uncrosslinked, middle of chain) -> D-Alanine + Two disacharide linked murein units, pentapeptide crosslinked tetrapeptide (A2pm->D-ala) (middle of chain)  (extracellular space)
   Genes: WP_017558811.1

104. Murein crosslinking transpeptidase 1B:(A2pm->A2pm) (periplasm)
   Two linked disacharide pentapeptide murein units (uncrosslinked, middle of chain) -> D-Alanyl-D-alanine + Two disacharide linked murein units, pentapeptide corsslinked tripeptide (A2pm->A2pm) (middle of chain)  (extracellular space)
   Genes: WP_017558811.1

105. Murein polymerizing transglycosylase 2 (three linked units)
   Two linked disacharide pentapeptide murein units (uncrosslinked, middle of chain) + Undecaprenyl-diphospho-N-acetylmuramoyl-(N-acetylglucosamine)-L-ala-D-glu-meso-2,6-diaminopimeloyl-D-ala-D-ala -> H+ + Three linked disacharide pentapeptide murein units (uncrosslinked, middle of chain) + Undecaprenyl diphosphate  (extracellular space)
   Genes: WP_017558811.1

106. Murein crosslinking transpeptidase 1A:(A2pm->D-ala) (periplasm)
   Three linked disacharide pentapeptide murein units (uncrosslinked, middle of chain) -> 2 D-Alanine + Three disacharide linked murein units (pentapeptide crosslinked tetrapeptide (A2pm->D-ala) tetrapeptide corsslinked tetrapeptide (A2pm->D-ala)) (middle of chain)  (extracellular space)
   Genes: WP_017558811.1

107. Undecaprenyl-diphosphatase
   H2O + Undecaprenyl diphosphate -> H+ + Phosphate + Undecaprenyl phosphate  (cytosol)
   Genes: WP_017555480.1 or WP_017556403.1

108. Undecaprenol-phosphate galactosephosphotransferase
   2 H+ + Undecaprenyl phosphate + UDPgalactose -> UMP + Undecaprenyl diphosphate galactose  (cytosol)

Genes: WP_017538252.1, WP_017557296.1, WP_017540678.1, WP_017555803.1, WP_017555965.1, WP_017555676.1, WP_017557190.1, WP_017559811.1, WP_017556722.1, WP_017555544.1, WP_017555902.1, WP_017557695.1, WP_017557787.1, WP_017558675.1, WP_017538564.1, WP_017558316.1, WP_017559211.1, WP_083934316.1, WP_017540732.1, WP_017538500.1, WP_083932564.1, WP_017558513.1, WP_017558811.1, WP_017539893.1, WP_017556046.1, WP_026124328.1, WP_017540436.1, WP_017556325.1, WP_017558990.1, WP_017559212.1, WP_017557838.1, WP_026124382.1, WP_040685575.1, WP_017540439.1, WP_017557840.1, WP_017557842.1, WP_017558070.1, WP_017555480.1, WP_017556403.1, WP_017559205.1, WP_017559219.1, WP_017557839.1

Subsystem: Cell Envelope Biosynthesis